# Protein biosynthesis > ribosome biogenesis > small ribosomal subunit (SSU) > SSU proteome > component RPS30

Organism: Magnolia biondii
Source: MapMan bin assignment (PLAZA 5.0)

Genes assigned to this bin (2):
- MBI01_g16588_MAGBIO
- MBI04_g12183_MAGBIO

Identifier: 17.1.3.1.32
Parent bin: Protein biosynthesis > ribosome biogenesis > small ribosomal subunit (SSU) > SSU proteome
